# Two-component system - Halarchaeum sp. CBA1220
KEGG pathway halr02020
Organism: Halarchaeum sp. CBA1220 (Prokaryotes > Archaea > Methanobacteriota > Halarchaeum)
Genes are placed on KEGG's reference pathway by orthology. The organism may not use every step.
Class: Environmental Information Processing > Signal transduction

Interactions and regulation (reference wiring, genes placed by orthology)
  Oxygen is linked to EFA46_009995 [fixL] (relation type not given).

Genes
  EFA46_006120: substrate-binding domain-containing protein [K02040]
  EFA46_006450: substrate-binding domain-containing protein [K02040]
  EFA46_006455: substrate-binding domain-containing protein [K02040]
  EFA46_012125: COX15/CtaA family protein [K02259; EC 1.17.99.9]
  EFA46_000600: triphosphoribosyl-dephospho-CoA synthase [K05966; EC 2.4.2.52]
  EFA46_012270: OFA family MFS transporter [K08177]
  EFA46_013915: OFA family MFS transporter [K08177]
  EFA46_013650: molybdopterin-dependent oxidoreductase [K00370; EC 1.7.5.1, 1.7.99.-]
  EFA46_013645: respiratory nitrate reductase subunit beta [K00371; EC 1.7.5.1, 1.7.99.-]
  EFA46_013905: P-II family nitrogen regulator [K04751]
  glnA (EFA46_002840): type I glutamate--ammonia ligase [K01915; EC 6.3.1.2]
  EFA46_006850: thiolase domain-containing protein [K00626; EC 2.3.1.9]
  EFA46_010060: thiolase family protein [K00626; EC 2.3.1.9]
  EFA46_009995: PAS domain-containing sensor histidine kinase [K14986; EC 2.7.13.3]
  EFA46_005280: hypothetical protein [K10914]
